Phosphatidylglycerol biosynthesis in Blautia segnis

Class: Phospholipid metabolism. Proteins placed by automatic annotation (unreviewed entries).

Sub-pathway: phosphatidylglycerol from CDP-diacylglycerol
Step 1 of 2: CDP-diacylglycerol--glycerol-3-phosphate 1-phosphatidyltransferase (EC 2.7.8.5). Genes: pgsA (H8S54_06410, A0A8I0DQG7)
  a CDP-1,2-diacyl-sn-glycerol + sn-glycerol 3-phosphate = a 1,2-diacyl-sn-glycero-3-phospho-(1'-sn-glycero-3'-phosphate) + CMP + H(+) [RHEA:12593]

Not placed at a step:
Other members. Genes: H8S54_08375 (A0A8I0AI43)
